7,8-dihydroneopterin triphosphate biosynthesis in Dinothrombium tinctorium

Class: Cofactor biosynthesis. Proteins placed by automatic annotation (unreviewed entries).

Sub-pathway: 7,8-dihydroneopterin triphosphate from GTP
Step 1 of 1: GTP cyclohydrolase I (EC 3.5.4.16). Genes: B4U79_12388 (A0A3S3PA70)
  GTP + H2O = 7,8-dihydroneopterin 3'-triphosphate + formate + H(+) [RHEA:17473]
